EMBL GEMs Sulfurospirillum arcachonense DSM 9755: Transport, extracellular
Organism: Sulfurospirillum arcachonense DSM 9755
31 reactions and 17 genes.
The model file names no subsystems; reactions are grouped by the subsystem or pathway that their identifiers have in BiGG, VMH, KEGG or MetaCyc, so a group may be only a fragment of its pathway.

1. Acetoacetate transport via proton symport (ACACt2)
   Acetoacetate [extracellular space] + H+ [extracellular space] <=> Acetoacetate [cytosol] + H+ [cytosol]

2. Acetaldehyde reversible transport (ACALDt)
   Acetaldehyde [extracellular space] <=> Acetaldehyde [cytosol]
   Genes: none (spontaneous)

3. 2 oxoglutarate reversible transport via symport (AKGt2r)
   2-Oxoglutarate [extracellular space] + H+ [extracellular space] <=> 2-Oxoglutarate [cytosol] + H+ [cytosol]
   Genes: WP_024954741.1

4. L alanine reversible transport via proton symport (ALAt2r)
   L-Alanine [extracellular space] + H+ [extracellular space] <=> L-Alanine [cytosol] + H+ [cytosol]
   Genes: WP_024954167.1 or WP_024955062.1

5. Alanine-Sodium symporter (ALAt4)
   L-Alanine [extracellular space] + Sodium [extracellular space] => L-Alanine [cytosol] + Sodium [cytosol]
   Genes: WP_024955062.1

6. Aspartate transport via proton symport (2 H) (ASPt2_2)
   L-Aspartate [extracellular space] + 2 H+ [extracellular space] => L-Aspartate [cytosol] + 2 H+ [cytosol]
   Genes: WP_084607285.1

7. Benzoate transport (diffusion) (BZt)
   Benzoate [extracellular space] <=> Benzoate [cytosol]
   Genes: none (spontaneous)

8. Choline transport via proton symport (CHLt2)
   Choline [extracellular space] + H+ [extracellular space] <=> Choline [cytosol] + H+ [cytosol]

9. CO2 transporter via diffusion (CO2t)
   CO2 [extracellular space] <=> CO2 [cytosol]
   Genes: none (spontaneous)

10. D lactate transport via proton symport (D_LACt2)
   H+ [extracellular space] + D-Lactate [extracellular space] <=> H+ [cytosol] + D-Lactate [cytosol]
   Genes: WP_024953949.1

11. Fumarate transport via proton symport (2 H) (FUMt2_2)
   Fumarate [extracellular space] + 2 H+ [extracellular space] => Fumarate [cytosol] + 2 H+ [cytosol]
   Genes: WP_084607285.1

12. Glycine reversible transport via proton symport (GLYt2r)
   Glycine [extracellular space] + H+ [extracellular space] <=> Glycine [cytosol] + H+ [cytosol]
   Genes: WP_024955062.1

13. Guanine reversible transport via proton symport (GUAt2r)
   Guanine [extracellular space] + H+ [extracellular space] => Guanine [cytosol] + H+ [cytosol]
   Genes: WP_024954422.1

14. H2O transport via diffusion (H2Ot)
   H2O [extracellular space] <=> H2O [cytosol]
   Genes: none (spontaneous)

15. H2St
   Hydrogen sulfide [extracellular space] <=> Hydrogen sulfide [cytosol]
   Genes: none (spontaneous)

16. Hypoxanthine reversible transport via proton symport (HXANt2r)
   H+ [extracellular space] + Hypoxanthine [extracellular space] => H+ [cytosol] + Hypoxanthine [cytosol]
   Genes: WP_024954422.1

17. Potassium reversible transport  via proton symport (Kt2r)
   H+ [extracellular space] + Potassium [extracellular space] => H+ [cytosol] + Potassium [cytosol]
   Genes: WP_024955880.1 or WP_024955973.1

18. Malate transport via proton symport (2 H) (MALt2_2)
   2 H+ [extracellular space] + L-Malate [extracellular space] => 2 H+ [cytosol] + L-Malate [cytosol]
   Genes: WP_084607285.1

19. Sodium proton antiporter  HNA is 11 (NAt3_1)
   Sodium [cytosol] + H+ [extracellular space] => H+ [cytosol] + Sodium [extracellular space]
   Genes: WP_024953713.1 or WP_037940655.1 or WP_037940657.1

20. Sodium proton antiporter (H:NA is 1.5) (NAt3_15)
   2 Sodium [cytosol] + 3 H+ [extracellular space] => 3 H+ [cytosol] + 2 Sodium [extracellular space]
   Genes: WP_024953889.1

21. Ammonia reversible transport (NH4t)
   Ammonium [extracellular space] <=> Ammonium [cytosol]
   Genes: WP_024955986.1 (can also be spontaneous)

22. NMN transport via NMN glycohydrolase (NMNt7), EC 3.2.2.14
   H2O [cytosol] + NMN [extracellular space] => H+ [cytosol] + Nicotinamide [cytosol] + Alpha-D-Ribose 5-phosphate [cytosol]

23. O2 transport  diffusion (O2t)
   O2 [extracellular space] <=> O2 [cytosol]
   Genes: none (spontaneous)

24. Phosphate reversible transport via symport (PIt2r)
   H+ [extracellular space] + Phosphate [extracellular space] <=> H+ [cytosol] + Phosphate [cytosol]
   Genes: WP_024953472.1 or WP_024953622.1

25. L-serine via sodium symport (SERt4)
   Sodium [extracellular space] + L-Serine [extracellular space] => Sodium [cytosol] + L-Serine [cytosol]
   Genes: WP_024954105.1

26. Spermidine transport out via proton antiport (SPMDt3)
   Spermidine [cytosol] + H+ [extracellular space] => H+ [cytosol] + Spermidine [extracellular space]

27. Succinate transport via proton symport (2 H) (SUCCt2_2)
   2 H+ [extracellular space] + Succinate [extracellular space] => 2 H+ [cytosol] + Succinate [cytosol]
   Genes: WP_084607285.1

28. Succinate transport via proton symport (SUCCt2r)
   H+ [extracellular space] + Succinate [extracellular space] <=> H+ [cytosol] + Succinate [cytosol]
   Genes: WP_024954741.1

29. L-threonine  via sodium symport (THRt4)
   Sodium [extracellular space] + L-Threonine [extracellular space] => Sodium [cytosol] + L-Threonine [cytosol]
   Genes: WP_024954105.1

30. Uracil transport via facilated diffusion (URAt)
   Uracil [extracellular space] <=> Uracil [cytosol]
   Genes: WP_024955061.1

31. Urea transport via facilitate diffusion (UREAt)
   Urea [extracellular space] <=> Urea [cytosol]